L-homocysteine biosynthesis in Litorivivens lipolytica

Class: Amino-acid biosynthesis. Proteins placed by automatic annotation (unreviewed entries).

Sub-pathway: L-homocysteine from S-adenosyl-L-homocysteine
Step 1 of 1: adenosylhomocysteinase (EC 3.13.2.1). Genes: ahcY (FHR99_001589, A0A7W4W597)
  S-adenosyl-L-homocysteine + H2O = L-homocysteine + adenosine [RHEA:21708]
